A KEGG organism pathway
Organism: Methylomusa anaerophila (Prokaryotes > Bacteria > other Bacillota > Methylomusa)
Projected from a reference pathway through KEGG orthologs, so not all of it need apply to this organism.

Reaction sequence 1 (genes listed for only part of it):
1) D-Glucose 1-phosphate => UDP-glucose. UTP + D-Glucose 1-phosphate <=> Diphosphate + UDP-glucose (R00289, EC 2.7.7.9). Catalysed by UTP--glucose-1-phosphate uridylyltransferase: gtaB_1 (MAMMFC1_00758), gtaB_2 (MAMMFC1_02356).
2) UDP-glucose => Amylose. Reaction R00292. No gene is listed for this step.
3) From the substrate of step 1: D-Glucose 1-phosphate => ADP-glucose. ATP + D-Glucose 1-phosphate <=> Diphosphate + ADP-glucose (R00948, EC 2.7.7.27). Catalysed by glucose-1-phosphate adenylyltransferase: glgC_1 (MAMMFC1_00608), glgD (MAMMFC1_01031), glgC_2 (MAMMFC1_01032), glgC_3 (MAMMFC1_01034), glgC_4 (MAMMFC1_01763), glgC_5 (MAMMFC1_02702).
4) ADP-glucose => Amylose. ADP-glucose + Amylose <=> ADP + Amylose (R02421, EC 2.4.1.21). Catalysed by starch synthase: glgA_1 (MAMMFC1_01030), glgA_2 (MAMMFC1_01329), glgA_3 (MAMMFC1_01764).
5) Amylose <=> Starch (R02110, EC 2.4.1.18). Catalysed by 1,4-alpha-glucan branching enzyme: glgB (MAMMFC1_01033).

Reaction sequence 2:
1) Starch => D-Glucose 1-phosphate. Starch + Orthophosphate <=> Amylose + D-Glucose 1-phosphate (R02111, EC 2.4.1.1). Catalysed by glycogen phosphorylase: glgP_1 (MAMMFC1_01029), glgP_3 (MAMMFC1_01328), glgP_4 (MAMMFC1_01765).
2) D-Glucose 1-phosphate <=> D-Glucose 6-phosphate (R08639, EC 5.4.2.2). Catalysed by phosphoglucomutase: pgm (MAMMFC1_03410); phosphomannomutase / phosphoglucomutase: algC_1 (MAMMFC1_00881).

Further reactions:
- D-Glucose 1-phosphate => CDP-glucose. CTP + D-Glucose 1-phosphate <=> Diphosphate + CDP-glucose (R00956, EC 2.7.7.33). Catalysed by glucose-1-phosphate cytidylyltransferase: rfbF (MAMMFC1_01062).
- D-Glucose => D-Glucose 6-phosphate. ATP + D-Glucose <=> ADP + D-Glucose 6-phosphate (R00299, EC 2.7.1.1). Catalysed by hexokinase: MAMMFC1_00508.
- D-Glucose 6-phosphate <=> D-Fructose 6-phosphate (R00771, EC 5.3.1.9). Catalysed by glucose-6-phosphate isomerase: pgi (MAMMFC1_02357).
- alpha,alpha-Trehalose => alpha,alpha'-Trehalose 6-phosphate. alpha,alpha-Trehalose + Protein N(pi)-phospho-L-histidine <=> alpha,alpha'-Trehalose 6-phosphate + Protein histidine (R02780, EC 2.7.1.201). Catalysed by sugar PTS system EIIA component: ptsG (MAMMFC1_03323).
- Starch <=> Dextrin + Maltose (R02112, EC 3.2.1.133). Catalysed by cyclomaltodextrinase / maltogenic alpha-amylase / neopullulanase: nplT (MAMMFC1_01410), tvaII (MAMMFC1_03179).
- Maltose => Maltose 6'-phosphate. Protein N(pi)-phospho-L-histidine + Maltose <=> Protein histidine + Maltose 6'-phosphate (R04111, EC 2.7.1.208). Catalysed by sugar PTS system EIIA component: ptsG.
- Cyclomaltodextrin => Maltodextrin. Cyclomaltodextrin + H2O <=> Maltodextrin (R03122, EC 3.2.1.54). Catalysed by cyclomaltodextrinase / maltogenic alpha-amylase / neopullulanase: nplT, tvaII.
- Maltodextrin => Maltose. Maltodextrin + H2O <=> Maltose (R11262, EC 3.2.1.133). Catalysed by cyclomaltodextrinase / maltogenic alpha-amylase / neopullulanase: nplT, tvaII.
- D-Fructose => D-Fructose 6-phosphate. ATP + D-Fructose <=> ADP + D-Fructose 6-phosphate (R00760, EC 2.7.1.1). Catalysed by hexokinase: MAMMFC1_00508.
- Sucrose => Sucrose 6-phosphate. Sucrose + Protein N(pi)-phospho-L-histidine <=> Sucrose 6-phosphate + Protein histidine (R00811, EC 2.7.1.211). Catalysed by sucrose PTS system EIIBCA or EIIBC component: MAMMFC1_00691.

Name of this pathway: Starch and sucrose metabolism - Methylomusa anaerophila
KEGG pathway mana00500
Class: Metabolism > Carbohydrate metabolism

Modules complete in this genome:
- Glycogen biosynthesis, glucose-1P => glycogen/starch (M00854)
